MapMan bin: Secondary metabolism > terpenoids > carotenoid biosynthesis > xanthophylls > carotenoid hydroxylase activities > carotenoid beta-ring hydroxylase (LUT5)
Species: Digitaria exilis
Database: MapMan bin assignment (PLAZA 5.0)
Identifier: 9.1.6.2.1.2
Parent bin: Secondary metabolism > terpenoids > carotenoid biosynthesis > xanthophylls > carotenoid hydroxylase activities

Genes assigned to this bin (2):
- Dexi1A01G0031520
- Dexi1B01G0030490
